UDP-N-acetyl-alpha-D-glucosamine biosynthesis in Williopsis jadinii

Class: Nucleotide-sugar biosynthesis. Proteins placed by automatic annotation (unreviewed entries).

Sub-pathway: N-acetyl-alpha-D-glucosamine 1-phosphate from alpha-D-glucosamine 6-phosphate (route I)
Step 1 of 2: glucosamine-phosphate N-acetyltransferase (EC 2.3.1.4). Genes: CYBJADRAFT_166222 (A0A0H5C3K4)
  D-glucosamine 6-phosphate + acetyl-CoA = N-acetyl-D-glucosamine 6-phosphate + CoA + H(+) [RHEA:10292]
Step 2 of 2: phosphoacetylglucosamine mutase (EC 5.4.2.3). Genes: CYBJADRAFT_75856 (A0A1E4S4X7)
  N-acetyl-alpha-D-glucosamine 1-phosphate = N-acetyl-D-glucosamine 6-phosphate [RHEA:23804]

Sub-pathway: alpha-D-glucosamine 6-phosphate from D-fructose 6-phosphate
Step 1 of 1: glutamine--fructose-6-phosphate transaminase (isomerizing) (EC 2.6.1.16). Genes: CYBJADRAFT_165825 (A0A0H5C163)
  D-fructose 6-phosphate + L-glutamine = D-glucosamine 6-phosphate + L-glutamate [RHEA:13237]
